Organism: Microbacterium terrae. Proteins placed by automatic annotation (unreviewed entries).

Sub-pathway: AMP from IMP
Step 1 of 2: adenylosuccinate synthase (EC 6.3.4.4). Genes: purA (RS81_02771, A0A0M2H2P4)
  IMP + L-aspartate + GTP = N(6)-(1,2-dicarboxyethyl)-AMP + GDP + phosphate + 2 H(+) [RHEA:15753]

Pathway: AMP biosynthesis via de novo pathway (purine metabolism) in Microbacterium terrae.
